Carnitine metabolism in Halomonas organivorans

Class: Amine and polyamine metabolism. Proteins placed by automatic annotation (unreviewed entries).

Member: carnitine 3-dehydrogenase (EC 1.1.1.108). Genes: FHR96_004166 (A0A7W5C1M9)
  carnitine + NAD(+) = 3-dehydrocarnitine + NADH + H(+) [RHEA:19265]
